L-leucine biosynthesis in Ewingella americana ATCC 33852

Class: Amino-acid biosynthesis. Proteins placed by automatic annotation (unreviewed entries).

Sub-pathway: L-leucine from 3-methyl-2-oxobutanoate
Step 1 of 4: 2-isopropylmalate synthase (EC 2.3.3.13). Genes: leuA (GEAM_2263, A0A085GB43), leuA (GEAM_0260, A0A085GPY9)
  3-methyl-2-oxobutanoate + acetyl-CoA + H2O = (2S)-2-isopropylmalate + CoA + H(+) [RHEA:21524]
Step 2 of 4: 3-isopropylmalate dehydratase (EC 4.2.1.33). Genes: leuD (GEAM_0944, A0A085GK89), leuC (GEAM_0945, A0A085GK90), leuD (GEAM_0257, A0A085GPY6), leuC (GEAM_0258, A0A085GPY7)
  (2R,3S)-3-isopropylmalate = (2S)-2-isopropylmalate [RHEA:32287]
Step 3 of 4: 3-isopropylmalate dehydrogenase (EC 1.1.1.85). Genes: leuB (GEAM_0259, A0A085GPY8)
  (2R,3S)-3-isopropylmalate + NAD(+) = 4-methyl-2-oxopentanoate + CO2 + NADH [RHEA:32271]
Step 4 of 4: branched-chain-amino-acid transaminase (EC 2.6.1.42). Genes: ilvE (GEAM_3800, A0A085G3A0)
  L-valine + 2-oxoglutarate = 3-methyl-2-oxobutanoate + L-glutamate [RHEA:24813]
  L-leucine + 2-oxoglutarate = 4-methyl-2-oxopentanoate + L-glutamate [RHEA:18321]
  L-isoleucine + 2-oxoglutarate = (S)-3-methyl-2-oxopentanoate + L-glutamate [RHEA:24801]
